Molybdopterin biosynthesis in Anaerobium acetethylicum

Class: Cofactor biosynthesis. Proteins placed by automatic annotation (unreviewed entries).

Other members. Genes: SAMN05421730_100985 (A0A1D3TTK8)
